One subsystem of phaeogem Fistulifera solaris, a genome-scale metabolic model of Fistulifera solaris: 5 reactions and 4 genes.

- 71-hydroxychlorophyllide a + dioxygen + NADPH + H+ -> 71-dihydroxychlorophyllide a + H2O + NADP+ in the cytosol. chlorophyll(ide) b reductase, encoded by (FisN_15Lh099) or (FisN_15Hh099).
- 71-dihydroxychlorophyllide a -> chlorophyllide b + H2O in the cytosol. RXN-18400, no gene assigned.
- 2 H+ + chlorophyllide b + phytyl diphosphate -> chlorophyll b + diphosphate in the cytosol. chlorophyll/bacteriochlorophyll a synthase, encoded by FisN_5Hh165 and FisN_5Lh165.
- chlorophyll b + NAD(P)H -> 71-hydroxychlorophyll a + NAD(P)+ in the cytosol. chlorophyll(ide) b reductase, encoded by (FisN_15Lh099) or (FisN_15Hh099).
- chlorophyllide a + phytyl diphosphate + H+ <-> chlorophyll a + diphosphate in the cytosol. chlorophyll/bacteriochlorophyll a synthase, encoded by FisN_5Hh165 and FisN_5Lh165.

Genes: FisN_5Hh165, FisN_5Lh165, FisN_15Lh099, FisN_15Hh099

Subsystem: chlorophyll cycle